Organism: Brenneria goodwinii. Proteins placed by automatic annotation (unreviewed entries).

Sub-pathway: ADP-L-glycero-beta-D-manno-heptose from D-glycero-beta-D-manno-heptose 7-phosphate
Step 3 of 4: D-glycero-beta-D-manno-heptose 1-phosphate adenylyltransferase (EC 2.7.7.70); D-glycero-beta-D-manno-heptose-7-phosphate kinase (EC 2.7.1.167). Genes: hldE (BN1221_02605, A0A0G4JW64)
  D-glycero-beta-D-manno-heptose 1-phosphate + ATP + H(+) = ADP-D-glycero-beta-D-manno-heptose + diphosphate [RHEA:27465]
  D-glycero-beta-D-manno-heptose 7-phosphate + ATP = D-glycero-beta-D-manno-heptose 1,7-bisphosphate + ADP + H(+) [RHEA:27473]
Step 4 of 4: ADP-glyceromanno-heptose 6-epimerase (EC 5.1.3.20). Genes: hldD (BN1221_01810c, A0A0G4JTY5)
  ADP-D-glycero-beta-D-manno-heptose = ADP-L-glycero-beta-D-manno-heptose [RHEA:17577]

Pathway: ADP-L-glycero-beta-D-manno-heptose biosynthesis (nucleotide-sugar biosynthesis) in Brenneria goodwinii.
